Organism: Oryza sativa ssp. indica
Source: MapMan bin assignment (PLAZA 5.0)

Genes assigned to this bin (1):
- OsR498G0612404800.01

MapMan bin: RNA processing > RNA modification > mRNA methylation > adenosine N6-methylation > adenosine N6-methyltransferase complex > regulatory component FIP37
Identifier: 16.5.8.1.1.3
Parent bin: RNA processing > RNA modification > mRNA methylation > adenosine N6-methylation > adenosine N6-methyltransferase complex
